Carbohydrate-active enzymes of one genome, by CAZy family (locus or protein name [GenBank protein]).
Glycoside Hydrolases (GH) in 12 proteins; GlycosylTransferases (GT) in 20 proteins; Polysaccharide Lyases (PL) in 1 proteins; Carbohydrate Esterases (CE) in 2 proteins; Carbohydrate-Binding Modules (CBM) in 4 proteins

GH1 (2): SA40_0224 (BglA) [AGW35272.1]; SA40_1944 (LacG) [AGW36987.1]
GH13 (2): SA40_1379 (MalA) [AGW36423.1]; SA40_0413 [AGW35460.1]
GH32 (1): SA40_1797 (ScrB) [AGW36841.1]
GH73 (4): SA40_2052 [AGW37095.1]; SA40_1635 [AGW36679.1]; SA40_2400 [AGW37438.1]; SA40_0923 (AtL) [AGW35968.1]
GH170 (1): SA40_0155 [AGW35203.1]
GHnc (2): SA40_1853 (SceD) [AGW36897.1]; SA40_2323 (IsaA) [AGW37363.1]
GT2 (5): SA40_0644 [AGW35690.1]; SA40_0581 [AGW35627.1]; SA40_2424 (IcaA) [AGW37462.1]; SA40_2317 [AGW37357.1]; SA40_0216 [AGW35264.1]
GT4 (6): SA40_2404 [AGW37442.1]; SA40_0504 [AGW35551.1]; SA40_0505 [AGW35552.1]; SA40_0097 [AGW35145.1]; SA40_0127 (CapL) (fragment) [AGW35175.1]; SA40_1333 (fragment) [AGW36377.1]
GT8 (1): SA40_2403 [AGW37441.1]
GT26 (1): SA40_0577 (TagA) [AGW35623.1]
GT28 (2): SA40_0887 (UgtP) [AGW35932.1]; SA40_1293 (MurG) [AGW36338.1]
GT51 (3): SA40_1714 [AGW36758.1]; SA40_1325 (Pbp2) [AGW36369.1]; SA40_1592 [AGW36636.1]
GT119 (2): SA40_0984 [AGW36029.1]; SA40_1841 [AGW36885.1]
PL8 (1): SA40_1956 (HysA) [AGW36999.1]
CE4 (1): SA40_2426 (IcaB) [AGW37464.1]
CE9 (1): SA40_0641 [AGW35687.1]
CBM50 (2): SA40_0694 [AGW35740.1]; SA40_0078 [AGW35126.1]
CBM50+CBM50 (1): SA40_0605 [AGW35651.1]
CBM50+CBM50+CBM50 (1): SA40_0403 [AGW35450.1]

The entry described above is Staphylococcus aureus subsp. aureus SA40.